Pathway: ABC transporters - Rhincodon typus (whale shark)
KEGG pathway rtp02010
Organism: Rhincodon typus (whale shark) (Eukaryotes > Animals > other Vertebrates > Cartilaginous fishes)
Projected from a reference pathway through KEGG orthologs, so not all of it need apply to this organism.
Class: Environmental Information Processing > Membrane transport

[Genes]
  cftr (109925496): cystic fibrosis transmembrane conductance regulator [K05031; EC 5.6.1.6]
  abcc8 (109935460): ATP-binding cassette subfamily C (CFTR/MRP) member 8 [K05032]
  abcc9 (109928531): ATP-binding cassette sub-family C member 9 isoform X1 [K05033]
  109913748: ATP-binding cassette, subfamily A (ABC1), member 1 [K05641]
  abca7 (109936492): ATP-binding cassette, subfamily A (ABC1), member 1 [K05641]
  abca2 (109938921): ATP-binding cassette, subfamily A (ABC1), member 2 [K05642]
  abca3b (109937234): ATP-binding cassette, subfamily A (ABC1), member 3 [K05643]
  abca4b (109933189): ATP-binding cassette, subfamily A (ABC1), member 4 [K05644]
  abca5 (109930939): ATP-binding cassette, subfamily A (ABC1), member 5 [K05648]
  109939101: antigen peptide transporter 2-like [K05654; EC 7.4.2.14]
  abcb10 (109935133): ATP-binding cassette, subfamily B (MDR/TAP), member 10 [K05657]
  abcb4 (109914453): ATP-binding cassette, sub-family B (MDR/TAP), member 4 isoform X1 [K05658; EC 7.6.2.2]
  109914257: ATP-dependent translocase ABCB1-like [K05660]
  109915228: ATP-dependent translocase ABCB1-like [K05660]
  abcb7 (109932636): ATP-binding cassette, subfamily B (MDR/TAP), member 7 [K05662]
  abcb11a (109913388): bile salt export pump [K05664]
  abcc1 (109921952): ATP-binding cassette, subfamily C (CFTR/MRP), member 1 [K05665; EC 7.6.2.3]
  abcc2 (109919554): ATP-binding cassette, subfamily C (CFTR/MRP), member 2 [K05666]
  abcc3 (109920108): ATP-binding cassette, subfamily C (CFTR/MRP), member 3 [K05667]
  abcc5 (109930077): ATP-binding cassette, subfamily C (CFTR/MRP), member 5 [K05668]
  abcc12 (109935517): ATP-binding cassette, subfamily C (CFTR/MRP), member 12 [K05672]
  abcc4 (109914666): ATP-binding cassette, subfamily C (CFTR/MRP), member 4 [K05673]
  109923440: ATP-binding cassette, subfamily C (CFTR/MRP), member 10 [K05674]
  109920746: ATP-binding cassette, subfamily D (ALD), member 2 [K05676; EC 7.6.2.4]
  abcd4 (109937137): ATP-binding cassette sub-family D member 4 [K05678; EC 7.6.2.8]
  abcg1 (109927922): ATP-binding cassette, subfamily G (WHITE), member 1 [K05679]
  abcg4a (109923525): ATP-binding cassette, subfamily G (WHITE), member 4 [K05680]
  109912406: broad substrate specificity ATP-binding cassette transporter ABCG2-like [K05681]
  109922669: broad substrate specificity ATP-binding cassette transporter ABCG2-like [K05681]
  abcg2a (109935275): broad substrate specificity ATP-binding cassette transporter ABCG2 isoform X1 [K05681]
  abcg5 (109936056): ATP-binding cassette, subfamily G (WHITE), member 5 (sterolin 1) [K05683]
  abcg8 (109936058): ATP-binding cassette, subfamily G (WHITE), member 8 (sterolin 2) [K05684]
